# Lipid metabolism > sphingolipid biosynthesis > delta-8 sphingolipid desaturase (SLD)

Organism: Populus trichocarpa
Source: MapMan bin assignment (PLAZA 5.0)

Genes assigned to this bin (3):
- LOC7457369 (delta(8)-fatty-acid desaturase 2)
- LOC7462256 (acyl-lipid (9-3)-desaturase)
- LOC7492740 (delta(8)-fatty-acid desaturase 2)

Identifier: 5.4.10
Parent bin: Lipid metabolism > sphingolipid biosynthesis
